Organism: Metarhizium robertsii ARSEF 23. Proteins placed by automatic annotation (unreviewed entries).

Sub-pathway: 5-amino-1-(5-phospho-D-ribosyl)imidazole from N(2)-formyl-N(1)-(5-phospho-D-ribosyl)glycinamide
Step 1 of 2: phosphoribosylformylglycinamidine synthase (EC 6.3.5.3). Genes: MAA_05441 (E9EZJ2)
  N(2)-formyl-N(1)-(5-phospho-beta-D-ribosyl)glycinamide + L-glutamine + ATP + H2O = 2-formamido-N(1)-(5-O-phospho-beta-D-ribosyl)acetamidine + L-glutamate + ADP + phosphate + H(+) [RHEA:17129]
Step 2 of 2: phosphoribosylformylglycinamidine cyclo-ligase (EC 6.3.3.1). Genes: MAA_08844 (E9F995)
  2-formamido-N(1)-(5-O-phospho-beta-D-ribosyl)acetamidine + ATP = 5-amino-1-(5-phospho-beta-D-ribosyl)imidazole + ADP + phosphate + H(+) [RHEA:23032]
Step 2 of 2: phosphoribosylformylglycinamidine cyclo-ligase (EC 6.3.3.1); phosphoribosylamine--glycine ligase (EC 6.3.4.13). Genes: MAA_00557 (E9EKT3)
  2-formamido-N(1)-(5-O-phospho-beta-D-ribosyl)acetamidine + ATP = 5-amino-1-(5-phospho-beta-D-ribosyl)imidazole + ADP + phosphate + H(+) [RHEA:23032]
  5-phospho-beta-D-ribosylamine + glycine + ATP = N(1)-(5-phospho-beta-D-ribosyl)glycinamide + ADP + phosphate + H(+) [RHEA:17453]

Sub-pathway: 5-amino-1-(5-phospho-D-ribosyl)imidazole-4-carboxylate from 5-amino-1-(5-phospho-D-ribosyl)imidazole (carboxylase route)
Step 1 of 1: phosphoribosylaminoimidazole carboxylase (EC 4.1.1.21). Genes: MAA_01998 (E9ENY9)
  5-amino-1-(5-phospho-D-ribosyl)imidazole-4-carboxylate + H(+) = 5-amino-1-(5-phospho-beta-D-ribosyl)imidazole + CO2 [RHEA:10792]

Sub-pathway: 5-amino-1-(5-phospho-D-ribosyl)imidazole-4-carboxamide from 5-amino-1-(5-phospho-D-ribosyl)imidazole-4-carboxylate
Step 2 of 2: adenylosuccinate lyase (EC 4.3.2.2). Genes: MAA_06767 (E9F3B8)
  (2S)-2-[5-amino-1-(5-phospho-beta-D-ribosyl)imidazole-4-carboxamido]succinate = 5-amino-1-(5-phospho-beta-D-ribosyl)imidazole-4-carboxamide + fumarate [RHEA:23920]
  N(6)-(1,2-dicarboxyethyl)-AMP = fumarate + AMP [RHEA:16853]

Sub-pathway: IMP from 5-formamido-1-(5-phospho-D-ribosyl)imidazole-4-carboxamide
Step 1 of 1: IMP cyclohydrolase (EC 3.5.4.10); phosphoribosylaminoimidazolecarboxamide formyltransferase (EC 2.1.2.3). Genes: MAA_04105 (E9EVQ6)
  IMP + H2O = 5-formamido-1-(5-phospho-D-ribosyl)imidazole-4-carboxamide [RHEA:18445]
  (6R)-10-formyltetrahydrofolate + 5-amino-1-(5-phospho-beta-D-ribosyl)imidazole-4-carboxamide = 5-formamido-1-(5-phospho-D-ribosyl)imidazole-4-carboxamide + (6S)-5,6,7,8-tetrahydrofolate [RHEA:22192]

Sub-pathway: N(1)-(5-phospho-D-ribosyl)glycinamide from 5-phospho-alpha-D-ribose 1-diphosphate
Step 1 of 2: amidophosphoribosyltransferase (EC 2.4.2.14). Genes: MAA_08614 (E9F8L5)
  5-phospho-beta-D-ribosylamine + L-glutamate + diphosphate = 5-phospho-alpha-D-ribose 1-diphosphate + L-glutamine + H2O [RHEA:14905]

Not placed at a step:
Other members. Genes: MAA_09079 (E9F9Y0)

Pathway: IMP biosynthesis via de novo pathway (purine metabolism) in Metarhizium robertsii ARSEF 23.
